A KEGG organism pathway
Organism: Chelonoidis abingdonii (Abingdon island giant tortoise) (Eukaryotes > Animals > Reptiles > Testudines)
Genes are placed on KEGG's reference pathway by orthology. The organism may not use every step.

[Reaction sequence 1]
(1) [Protein]-L-serine => (Xyl)1 (Ser)1. UDP-D-xylose + [Protein]-L-serine <=> UDP + G00154 (R05925, EC 2.4.2.26). Catalysed by protein xylosyltransferase: XYLT2 (116827516), XYLT1 (116830839).
(2) (Xyl)1 (Ser)1 => (Gal)1 (Xyl)1 (Ser)1. UDP-D-galactose + G00154 <=> UDP + G00155 (R05926, EC 2.4.1.133). Catalysed by xylosylprotein 4-beta-galactosyltransferase: B4GALT7 (116833302).
(3) (Gal)1 (Xyl)1 (Ser)1 => (Gal)2 (Xyl)1 (Ser)1. UDP-D-galactose + G00155 <=> UDP + G00156 (R05927, EC 2.4.1.134). Catalysed by galactosylxylosylprotein 3-beta-galactosyltransferase: B3GALT6 (116824600).
(4) (Gal)2 (Xyl)1 (Ser)1 => (Gal)2 (GlcA)1 (Xyl)1 (Ser)1. UDP-D-glucuronate + G00156 <=> UDP + G00157 (R05928, EC 2.4.1.135). Catalysed by galactosylgalactosylxylosylprotein 3-beta-glucuronosyltransferase 3: B3GAT3 (116835867).

[Reaction sequence 2]
(1) (Gal)2 (GlcA)1 (Xyl)1 (Ser)1 => (Gal)2 (GlcA)1 (GlcNAc)1 (Xyl)1 (Ser)1. UDP-N-acetyl-D-glucosamine + G00157 <=> UDP + G00162 (R05930, EC 2.4.1.223). Catalysed by alpha-1,4-N-acetylglucosaminyltransferase EXTL2: EXTL2 (116839218); alpha-1,4-N-acetylglucosaminyltransferase EXTL3: EXTL3 (116831110).
(2) (Gal)2 (GlcA)1 (GlcNAc)1 (Xyl)1 (Ser)1 => (Gal)2 (GlcA)2 (GlcNAc)1 (Xyl)1 (Ser)1. UDP-D-glucuronate + G00162 <=> UDP + G00163 (R05935, EC 2.4.1.225). Catalysed by glucuronyl/N-acetylglucosaminyl transferase EXT1: EXT1 (116818811), EXTL1 (116837997); glucuronyl/N-acetylglucosaminyl transferase EXT2: EXT2 (116830766).
(3) (Gal)2 (GlcA)2 (GlcNAc)1 (Xyl)1 (Ser)1 => (Gal)2 (GlcA)2 (GlcNAc)2 (Xyl)1 (Ser)1. UDP-N-acetyl-D-glucosamine + G00163 <=> UDP + G00164 (R05936, EC 2.4.1.224). Catalysed by alpha-1,4-N-acetylglucosaminyltransferase EXTL3: EXTL3.

[Further reactions]
G00164 + UDP-D-glucuronate <=> G00165 + UDP (R10138, EC 2.4.1.225). Catalysed by glucuronyl/N-acetylglucosaminyl transferase EXT1: EXT1, EXTL1; glucuronyl/N-acetylglucosaminyl transferase EXT2: EXT2.
G00165 + UDP-N-acetyl-D-glucosamine <=> G13062 + UDP (R10139, EC 2.4.1.224). Catalysed by glucuronyl/N-acetylglucosaminyl transferase EXT1: EXT1, EXTL1; glucuronyl/N-acetylglucosaminyl transferase EXT2: EXT2.

[Other genes on the map]
116814727: bifunctional heparan sulfate N-deacetylase/N-sulfotransferase 3 [K02578; EC 3.5.1.-, 2.8.2.8]
GLCE (116815733): D-glucuronyl C5-epimerase [K01793; EC 5.1.3.17]
HS6ST1 (116815943): heparan-sulfate 6-O-sulfotransferase 1 [K02514; EC 2.8.2.-]
HS3ST2 (116816760): heparan sulfate glucosamine 3-O-sulfotransferase 2 [K07808; EC 2.8.2.29]
HS6ST3 (116819588): heparan-sulfate 6-O-sulfotransferase 3 [K08103; EC 2.8.2.-]
NDST1 (116819907): bifunctional heparan sulfate N-deacetylase/N-sulfotransferase 1 isoform X1 [K02576; EC 3.5.1.-, 2.8.2.8]
116820686: heparan sulfate glucosamine 3-O-sulfotransferase 1-like [K01024; EC 2.8.2.23]
HS6ST2 (116822507): heparan-sulfate 6-O-sulfotransferase 2 [K08102; EC 2.8.2.-]
NDST2 (116823617): bifunctional heparan sulfate N-deacetylase/N-sulfotransferase 2 isoform X1 [K02577; EC 3.5.1.-, 2.8.2.8]
116825362: bifunctional heparan sulfate N-deacetylase/N-sulfotransferase 4 isoform X1 [K02579; EC 3.5.1.-, 2.8.2.8]
HS3ST5 (116829316): heparan sulfate glucosamine 3-O-sulfotransferase 5 [K08104; EC 2.8.2.23]
116830716: heparan sulfate glucosamine 3-O-sulfotransferase 1-like [K01024; EC 2.8.2.23]
116830850: heparan sulfate N-deacetylase/N-sulfotransferase NDST3 [K02578; EC 3.5.1.-, 2.8.2.8]
116832186: heparan sulfate glucosamine 3-O-sulfotransferase 3B1-like [K07809; EC 2.8.2.30]
116832281: [heparan sulfate]-glucosamine 3-sulfotransferase 3 [K07809; EC 2.8.2.30]
HS2ST1 (116838989): heparan sulfate 2-O-sulfotransferase 1 [K02513; EC 2.8.2.-]
HS3ST1 (116839639): heparan sulfate glucosamine 3-O-sulfotransferase 1 [K01024; EC 2.8.2.23]

[Compounds on the reference map, across all species]
Acetate; 3'-Phosphoadenylyl sulfate; Adenosine 3',5'-bisphosphate; [Protein]-L-serine; (Xyl)1 (Ser)1; (Gal)1 (Xyl)1 (Ser)1; (Gal)2 (Xyl)1 (Ser)1; (Gal)2 (GlcA)1 (Xyl)1 (Ser)1; (Gal)2 (GlcA)1 (GlcNAc)1 (Xyl)1 (Ser)1; (Gal)2 (GlcA)2 (GlcNAc)1 (Xyl)1 (Ser)1; (Gal)2 (GlcA)2 (GlcNAc)2 (Xyl)1 (Ser)1

This pathway is Glycosaminoglycan biosynthesis - heparan sulfate / heparin - Chelonoidis abingdonii (Abingdon island giant tortoise).
KEGG pathway cabi00534
Class: Metabolism > Glycan biosynthesis and metabolism

Heparan sulfate (HS) and heparin (Hep) are glycosaminoglycans with repeating disaccharide units that consist of alternating residues of alpha-D-glucosamine (GlcN) and uronic acid, the latter being either beta-D-glucuronic acid (GlcA) or alpha-L-iduronic acid (IdoA). In these sugar residues, sulfation modification may be performed at various positions. Structural studies show that Hep possesses a higher degree of sulfation than HS. The biosynthesis of HS/Hep occurs with the addition of the first GlcNAc residue by EXTL3 glycosyltransferase after completion of tetrasaccharide linkage region attached to serine residue of a core protein. The chain polymeraization is then catalyzed by EXT1 and EXT2 transferases. As the chain polymerizes, HS/Hep undergoes a series of modification reactions including N-deacetylation, N-sulfation, epimerization, and subsequently O-sulfation. As final products of biosynthesis, HS is present in the form of hepran sulfate proteoglycan (HSPG) whereas Hep exists as a sugar chain without a core protein. The proteoglycan families with HS, as well as CS (chondroitin sulfate), DS (dermatan sulfate), and KS (keratan sulfate), are composed of two main types depending on the subcellular locations: cell membrane and extracellular matrix. HS/Hep has been shown to bind to a variety of molecules, such as growth factors, chemokines, morphogens, and extracellular matrix components.

[Modules complete in this genome]
Glycosaminoglycan biosynthesis, linkage tetrasaccharide (M00057)
Glycosaminoglycan biosynthesis, heparan sulfate backbone (M00059)

[Related pathways]
Glycosaminoglycan degradation
